Tryptophan metabolism - Falco rusticolus (gyrfalcon)
KEGG pathway frs00380
Organism: Falco rusticolus (gyrfalcon) (Eukaryotes > Animals > Birds > Falconiformes)
Derived from the reference map by orthology, which does not show that the pathway is active here.
Only part of this genome's gene assignments is listed here.
Class: Metabolism > Amino acid metabolism

## Melatonin biosynthesis, animals, tryptophan => serotonin => melatonin (module M00037, complete in this genome)
(1) L-Tryptophan => 5-Hydroxy-L-tryptophan. Tetrahydrobiopterin + L-Tryptophan + Oxygen <=> 5-Hydroxy-L-tryptophan + Dihydrobiopterin + H2O (R01814, EC 1.14.16.4). Catalysed by tryptophan 5-monooxygenase: TPH1 (119154540).
(2) 5-Hydroxy-L-tryptophan => Serotonin. 5-Hydroxy-L-tryptophan <=> Serotonin + CO2 (R02701, EC 4.1.1.28). Catalysed by aromatic-L-amino-acid/L-tryptophan decarboxylase: DDC (119144494).
(3) Serotonin => N-Acetylserotonin. Acetyl-CoA + Serotonin <=> CoA + N-Acetylserotonin (R02911, EC 2.3.1.87). Catalysed by arylalkylamine N-acetyltransferase: AANAT (119158625).
(4) N-Acetylserotonin => Melatonin. S-Adenosyl-L-methionine + N-Acetylserotonin <=> S-Adenosyl-L-homocysteine + Melatonin (R03130, EC 2.1.1.4). Catalysed by acetylserotonin O-methyltransferase: ASMT (119143856).

## Further reactions
* 2-Amino-3-carboxymuconate semialdehyde => 2-Aminomuconate semialdehyde. 2-Amino-3-carboxymuconate semialdehyde <=> 2-Aminomuconate semialdehyde + CO2 (R04323, EC 4.1.1.45). Catalysed by aminocarboxymuconate-semialdehyde decarboxylase: ACMSD (119152213).
* 2-Aminomuconate semialdehyde => 2-Aminomuconate. 2-Aminomuconate semialdehyde + NAD+ + H2O <=> 2-Aminomuconate + H+ + NADH (R03889, EC 1.2.1.32). Catalysed by aminomuconate-semialdehyde dehydrogenase: ALDH8A1 (119149724).
* L-Tryptophan => Tryptamine. L-Tryptophan <=> Tryptamine + CO2 (R00685, EC 4.1.1.105, 4.1.1.28). Catalysed by aromatic-L-amino-acid/L-tryptophan decarboxylase: DDC.
* 3-Hydroxyanthranilate => Cinnavalininate. 2 3-Hydroxyanthranilate + 4 Oxygen <=> Cinnavalininate + 2 Superoxide + 2 Hydrogen peroxide + 2 H+ (R02670, EC 1.11.1.6). Catalysed by catalase: CAT (119154415).
* Indole-3-acetaldehyde => Indole-3-acetate. Indole-3-acetaldehyde + NAD+ + H2O <=> Indole-3-acetate + NADH + H+ (R02678, EC 1.2.1.3). Catalysed by aldehyde dehydrogenase family 9 member A1: ALDH9A1 (119155561); aldehyde dehydrogenase family 7 member A1: ALDH7A1 (119141244).
* L-Tryptophan => Indolepyruvate. L-Tryptophan + H2O + Oxygen <=> Indolepyruvate + Ammonia + Hydrogen peroxide (R00677, EC 1.4.3.2). Catalysed by L-amino-acid oxidase: IL4I1 (119140585).
* L-Kynurenine => 4-(2-Aminophenyl)-2,4-dioxobutanoate. L-Kynurenine + 2-Oxoglutarate <=> 4-(2-Aminophenyl)-2,4-dioxobutanoate + L-Glutamate (R01956, EC 2.6.1.7). Catalysed by kynurenine---oxoglutarate transaminase / cysteine-S-conjugate beta-lyase / glutamine---phenylpyruvate transaminase: KYAT1 (119154040), KYAT3 (119155373); kynurenine/2-aminoadipate aminotransferase: AADAT (119148947).
* 3-Hydroxy-L-kynurenine => 4-(2-Amino-3-hydroxyphenyl)-2,4-dioxobutanoate. 3-Hydroxy-L-kynurenine + 2-Oxoglutarate <=> 4-(2-Amino-3-hydroxyphenyl)-2,4-dioxobutanoate + L-Glutamate (R04171, EC 2.6.1.7). Catalysed by kynurenine---oxoglutarate transaminase / cysteine-S-conjugate beta-lyase / glutamine---phenylpyruvate transaminase: KYAT1, KYAT3; kynurenine/2-aminoadipate aminotransferase: AADAT.
* 2-Oxoadipate => Glutaryl-CoA. 2-Oxoadipate + CoA + NAD+ <=> Glutaryl-CoA + CO2 + NADH + H+ (R01933, EC 1.2.1.-). Catalysed by dihydrolipoyl dehydrogenase: DLD (119149375); 2-oxoglutarate dehydrogenase E2 component (dihydrolipoamide succinyltransferase): DLST (119151078); 2-oxoadipate dehydrogenase E1 component: DHTKD1 (119148215).
* Glutaryl-CoA => Crotonoyl-CoA. Glutaryl-CoA + Electron-transferring flavoprotein <=> Crotonoyl-CoA + Reduced electron-transferring flavoprotein + CO2 (R02488, EC 1.3.8.6). Catalysed by glutaryl-CoA dehydrogenase: GCDH (119156756).
* Crotonoyl-CoA => (S)-3-Hydroxybutanoyl-CoA. (S)-3-Hydroxybutanoyl-CoA <=> Crotonoyl-CoA + H2O (R03026, EC 4.2.1.17). Catalysed by enoyl-CoA hydratase: ECHS1 (119153218); enoyl-CoA hydratase / 3-hydroxyacyl-CoA dehydrogenase / 3,2-trans-enoyl-CoA isomerase: EHHADH (119157033); enoyl-CoA hydratase / long-chain 3-hydroxyacyl-CoA dehydrogenase: HADHA (119149518).
* (S)-3-Hydroxybutanoyl-CoA => Acetoacetyl-CoA. (S)-3-Hydroxybutanoyl-CoA + NAD+ <=> Acetoacetyl-CoA + NADH + H+ (R01975, EC 1.1.1.35). Catalysed by 3-hydroxyacyl-CoA dehydrogenase: HADH (119144900); enoyl-CoA hydratase / 3-hydroxyacyl-CoA dehydrogenase / 3,2-trans-enoyl-CoA isomerase: EHHADH.
* 5-Hydroxykynurenine => 5-Hydroxykynurenamine. 5-Hydroxykynurenamine + CO2 <=> 5-Hydroxykynurenine (R04909, EC 4.1.1.28). Catalysed by aromatic-L-amino-acid/L-tryptophan decarboxylase: DDC.
* 5-Hydroxyindoleacetaldehyde => 5-Hydroxyindoleacetate. 5-Hydroxyindoleacetaldehyde + NAD+ + H2O <=> 5-Hydroxyindoleacetate + H+ + NADH (R04903, EC 1.2.1.3). Catalysed by aldehyde dehydrogenase family 9 member A1: ALDH9A1; aldehyde dehydrogenase family 7 member A1: ALDH7A1.
* 5-Hydroxyindoleacetate => 5-Methoxyindoleacetate. S-Adenosyl-L-methionine + 5-Hydroxyindoleacetate <=> S-Adenosyl-L-homocysteine + 5-Methoxyindoleacetate (R04905, EC 2.1.1.4). Catalysed by acetylserotonin O-methyltransferase: ASMT.
* 5-Hydroxyindoleacetaldehyde => 5-Hydroxyindoleacetate. 5-Hydroxyindoleacetaldehyde + Oxygen + H2O <=> 5-Hydroxyindoleacetate + Hydrogen peroxide (R04904, EC 1.2.3.1). Catalysed by aldehyde oxidase: AOX1 (119152784).
* Melatonin => 6-Hydroxymelatonin. Melatonin + [Reduced NADPH---hemoprotein reductase] + Oxygen <=> 6-Hydroxymelatonin + [Oxidized NADPH---hemoprotein reductase] + H2O (R03629, EC 1.14.14.1). Catalysed by cytochrome P450 family 1 subfamily B1: 119156313.

## Modules complete in this genome
* Melatonin biosynthesis, animals, tryptophan => serotonin => melatonin (M00037)
* Tryptophan metabolism, tryptophan => kynurenine => 2-aminomuconate (M00038)
